Benzoate degradation in Corynebacterium incognitum
Subsystem of 2754725.3 (emmamglass/ProbioticsAndWomensHealth), a genome-scale metabolic model of Corynebacterium incognitum. It holds 6 reactions and 7 genes.
The model file names no subsystems; reactions are grouped by the subsystem or pathway that their identifiers have in BiGG, VMH, KEGG or MetaCyc, so a group may be only a fragment of its pathway.
The model names genes by KEGG entries, such as csp:WM42_1480. These are probably homologs, not this organism's own genes.

reaction | equation | compartment | EC | gene rule | PMID
Catechol:oxygen 2,3-oxidoreductase(decyclizing) | Catechol + O2 => 2-Hydroxymuconic semialdehyde + H+ | cytosol | 1.13.11.2 | csp:WM42_1480 | -
2,3-dihydroxybenzenesulfonate 2,3-dioxygenase | 3-Sulfocatechol + H2O + O2 => 2-Hydroxymuconate + 2 H+ + Sulfite | cytosol | 1.13.11.2 | csp:WM42_1480 | -
2-Hydroxy-4-oxobutane-1,2,4-tricarboxylate 2,3-hydro-lyase | 4-Carboxy-4-hydroxy-2-oxoadipate <=> 4-Oxalomesaconate + H2O | cytosol | 4.2.1.83 | pse:NH8B_3548 or pmad:BAY61_13635 or bbm:BN115_1213 | -
(S)-3-Hydroxybutanoyl-CoA:NADP+ oxidoreductase | NADPH + H+ + Acetoacetyl-CoA <=> NADP + (S)-3-Hydroxybutyryl-CoA | cytosol | 1.1.1.157 | csta:CSTAT_12680 | -
3-hydroxypimeloyl-CoA:NAD+ oxidoreductase | 3-Hydroxypimelyl-CoA + NAD <=> 3-Ketopimelyl-CoA + NADH + H+ | cytosol | 1.1.1.259 | cbw:RR42_s3042 | -
dicarboxylate 3oxoacyl-coa thiolase (c7:0) | 3-Ketopimelyl-CoA + CoA <=> Glutaryl-CoA + Acetyl-CoA | cytosol | 2.3.1.- | cef:CE0673 | -

Genes: csp:WM42_1480, pse:NH8B_3548, pmad:BAY61_13635, bbm:BN115_1213, cef:CE0673, csta:CSTAT_12680, cbw:RR42_s3042